Organism: Physcomitrium patens
Source: MapMan bin assignment (PLAZA 5.0)

Genes assigned to this bin (4):
LOC112280595, LOC112281179, LOC112289649, LOC112290858

MapMan bin: Protein biosynthesis > ribosome biogenesis > large ribosomal subunit (LSU) > LSU proteome > component RPL21
Identifier: 17.1.2.1.21
Parent bin: Protein biosynthesis > ribosome biogenesis > large ribosomal subunit (LSU) > LSU proteome
